# Solute transport > primary active transport > ABC superfamily > ABC1 family > subfamily ABCB transporter

Organism: Aquilegia oxysepala
Source: MapMan bin assignment (PLAZA 5.0)

Genes assigned to this bin (28):
Aqoxy1G01148_Aqoxy1G01149 Aqoxy2G00707 Aqoxy2G01127_Aqoxy2G01128 Aqoxy2G01747 Aqoxy2G01999 Aqoxy3G00519 Aqoxy3G00699 Aqoxy3G01293 Aqoxy3G01295 Aqoxy3G01298 Aqoxy3G02251_Aqoxy3G02255 Aqoxy3G02259 Aqoxy3G02261 Aqoxy3G03160 Aqoxy3G03333_Aqoxy3G03334 Aqoxy3G03352 Aqoxy4G00153 Aqoxy4G01349 Aqoxy4G03027 Aqoxy5G02816 Aqoxy5G03644 Aqoxy5G03775 Aqoxy5G04396 Aqoxy6G02281 Aqoxy7G00466
Aqoxy7G00875 Aqoxy7G00985 Aqoxy7G03976

Identifier: 24.1.3.1.1
Parent bin: Solute transport > primary active transport > ABC superfamily > ABC1 family
